Organism: Ostreococcus lucimarinus
Source: MapMan bin assignment (Mercator4 X4, Ensembl Plants 39)

Genes assigned to this bin (1):
- OSTLU_35071 (predicted protein)

MapMan bin: RNA processing > RNA splicing > U2-type-intron-specific major spliceosome > U2 small nuclear ribonucleoprotein particle (snRNP) > U2A snRNP component
Identifier: 16.4.1.2.1
Parent bin: RNA processing > RNA splicing > U2-type-intron-specific major spliceosome > U2 small nuclear ribonucleoprotein particle (snRNP)
